(S)-allantoin degradation in Mesorhizobium loti

Class: Nitrogen metabolism. Proteins placed by automatic annotation (unreviewed entries).

Member: ureidoglycolate lyase (EC 4.3.2.3). Genes: allA (AU467_32655, A0A117N1M5), allA (C8D77_10419, A0A8E2WEI9)
  (S)-ureidoglycolate = urea + glyoxylate [RHEA:11304]
